# Biosynthesis of type II polyketide backbone - Streptomyces yunnanensis
KEGG pathway syun01056
Organism: Streptomyces yunnanensis (Prokaryotes > Bacteria > Actinomycetota > Streptomyces)
Derived from the reference map by orthology, which does not show that the pathway is active here.
Class: Metabolism > Metabolism of terpenoids and polyketides

[Reactions]
Malonyl-CoA => 3,5,7,9,11,13,15-Heptaoxo-hexadecanoyl-[acp]. 8 Malonyl-CoA + Acyl-carrier protein <=> 3,5,7,9,11,13,15-Heptaoxo-hexadecanoyl-[acp] + 8 CO2 + 8 CoA (R09258, EC 2.3.1.-). Catalysed by minimal PKS acyl carrier protein: MOV08_33805.
3,5,7,9,11,13,15-Heptaoxo-hexadecanoyl-[acp] <=> 7,9,12-Octaketide intermediate 1 (R09259). Catalysed by minimal PKS acyl carrier protein: MOV08_33805.
Malonamoyl-[acyl-carrier protein] + Malonyl-CoA => 18-Carbamoyl-3,5,7,9,11,13,15,17-octaoxooctadecanoyl-[acp]. Malonamoyl-[acyl-carrier protein] + 8 Malonyl-CoA <=> 18-Carbamoyl-3,5,7,9,11,13,15,17-octaoxooctadecanoyl-[acp] + 8 CO2 + 8 CoA (R11516, EC 2.3.1.260). Catalysed by minimal PKS acyl carrier protein: MOV08_33805.
Malonyl-CoA => 3,5,7,9,11,13,15,17,19-Nonaoxo-eicosanoyl-[acp]. 10 Malonyl-CoA + Acyl-carrier protein <=> 3,5,7,9,11,13,15,17,19-Nonaoxo-eicosanoyl-[acp] + 10 CO2 + 10 CoA (R06643, EC 2.3.1.235, 2.3.1.-). Catalysed by minimal PKS acyl carrier protein: MOV08_33805.
Acetyl-CoA + Malonyl-CoA => 3,5,7,9,11,13,15-Heptaoxo-hexadecanoyl-[acp]. Acetyl-CoA + 7 Malonyl-CoA + Acyl-carrier protein <=> 3,5,7,9,11,13,15-Heptaoxo-hexadecanoyl-[acp] + 7 CO2 + 7 CoA (R06635, EC 2.3.1.-). Catalysed by minimal PKS acyl carrier protein: MOV08_33805.
Butanoyl-CoA + Malonyl-CoA => 3,5,7,9,11,13,15-Heptaoxo-octadecanoyl-[acp]. Butanoyl-CoA + 7 Malonyl-CoA + Acyl-carrier protein <=> 3,5,7,9,11,13,15-Heptaoxo-octadecanoyl-[acp] + 7 CO2 + 7 CoA (R06637, EC 2.3.1.-). Catalysed by minimal PKS acyl carrier protein: MOV08_33805.
Malonyl-CoA + Propanoyl-CoA => 3,5,7,9,11,13,15,17,19-Nonaoxo-henicosanoyl-[acp]. Propanoyl-CoA + 9 Malonyl-CoA + Acyl-carrier protein <=> 3,5,7,9,11,13,15,17,19-Nonaoxo-henicosanoyl-[acp] + 9 CO2 + 9 CoA (R06644, EC 2.3.1.-). Catalysed by minimal PKS acyl carrier protein: MOV08_33805.
Butanoyl-CoA + Malonyl-CoA => 3,5,7,9,11,13,15,17,19-Nonaoxo-docosanoyl-[acp]. Butanoyl-CoA + 9 Malonyl-CoA + Acyl-carrier protein <=> 3,5,7,9,11,13,15,17,19-Nonaoxo-docosanoyl-[acp] + 9 CO2 + 9 CoA (R06645, EC 2.3.1.-). Catalysed by minimal PKS acyl carrier protein: MOV08_33805.

[Compounds on the reference map, across all species]
Acetyl-CoA; Malonyl-CoA; Propanoyl-CoA; Butanoyl-CoA; 3,5,7,9,11,13,15-Heptaoxo-hexadecanoyl-[acp]; 3,5,7,9,11,13,15-Heptaoxo-octadecanoyl-[acp]; 3,5,7,9,11,13,15,17,19-Nonaoxo-eicosanoyl-[acp]; 3,5,7,9,11,13,15,17,19-Nonaoxo-henicosanoyl-[acp]; 3,5,7,9,11,13,15,17,19-Nonaoxo-docosanoyl-[acp]; 18-Carbamoyl-3,5,7,9,11,13,15,17-octaoxooctadecanoyl-[acp]; C-9 Reduced nonaketamide; Nonaketamide monocyclic intermediate; 7,9,12-Octaketide intermediate 1; 7,9,12-Octaketide intermediate 2; 7,9,12-Octaketide intermediate 3; 7,9,12-Decaketide intermediate 1; 7,9,12-Decaketide intermediate 2; 7,9,12-Decaketide intermediate 3; 7,9,12-Decaketide intermediate 4; 7,9,12-Decaketide intermediate 5; 7,9,12-Decaketide intermediate 6; 7,12-Decaketide intermediate 1; 9,14-Decaketide intermediate 1; Malonamoyl-[acyl-carrier protein]

[Related pathways]
Tetracycline biosynthesis; Valine, leucine and isoleucine degradation; Pyruvate metabolism; Butanoate metabolism; Biosynthesis of type II polyketide products
